Gut microbiome atlas model msp_0188: Alanine, aspartate and glutamate metabolism
Organism: Erysipelatoclostridium sp1 (metagenomic species pangenome msp_0188)
15 reactions.
The model file names no subsystems; reactions are grouped by the subsystem or pathway that their identifiers have in BiGG, VMH, KEGG or MetaCyc, so a group may be only a fragment of its pathway.

reaction | equation | compartment | EC | gene rule | PMID
rxn00184: L-Glutamate:NADP+ oxidoreductase (deaminating) | NADPH + NH3 + 2-Oxoglutarate + H+ -> H2O + NADP + L-Glutamate | cytosol | 1.4.1.3, 1.4.1.4 | - | -
rxn00187: L-Glutamate:ammonia ligase (ADP-forming) | ATP + NH3 + L-Glutamate -> ADP + Phosphate + L-Glutamine + H+ | cytosol | 6.3.1.2 | - | -
rxn00069: L-glutamate:NAD+ oxidoreductase (transaminating) | NADH + 2-Oxoglutarate + L-Glutamine + H+ -> NAD + 2 L-Glutamate | cytosol | 1.4.1.14 | - | -
rxn00194: L-Glutamate 1-carboxy-lyase | L-Glutamate + H+ -> CO2 + GABA | cytosol | 4.1.1.15, 4.1.1.19 | - | -
rxn00260: L-Aspartate:2-oxoglutarate aminotransferase | 2-Oxoglutarate + L-Aspartate <-> L-Glutamate + Oxaloacetate | cytosol | 2.6.1.1 | - | -
rxn00085: L-Glutamate:NADP+ oxidoreductase (transaminating) | NADPH + 2-Oxoglutarate + L-Glutamine + H+ -> NADP + 2 L-Glutamate | cytosol | 1.4.1.13 | - | -
rxn00189: L-Glutamine amidohydrolase | H2O + L-Glutamine -> NH3 + L-Glutamate | cytosol | 3.5.1.2, 3.5.1.38, 6.3.5.5 | - | -
rxn00416: L-aspartate:L-glutamine amido-ligase (AMP-forming) | H2O + ATP + L-Aspartate + L-Glutamine -> PPi + AMP + L-Glutamate + L-Asparagine | cytosol | 6.3.5.4 | - | -
rxn00342: L-Asparagine amidohydrolase | H2O + L-Asparagine -> NH3 + L-Aspartate | cytosol | 3.5.1.1, 3.5.1.38 | - | -
rxn00262: L-Aspartic acid:oxygen oxidoreductase (deaminating) | H2O + O2 + L-Aspartate -> NH3 + H2O2 + Oxaloacetate | cytosol | 1.4.3.2, 1.4.3.16 | - | -
rxn00340: L-Aspartate:ammonia ligase (AMP-forming) | ATP + NH3 + L-Aspartate -> PPi + AMP + L-Asparagine | cytosol | 6.3.1.1 | - | -
rxn00347: L-Aspartate ammonia-lyase | L-Aspartate -> NH3 + Fumarate | cytosol | 3.5.1.38, 4.3.1.1 | - | -
rxn01434: L-Citrulline:L-aspartate ligase (AMP-forming) | ATP + L-Aspartate + Citrulline <-> PPi + AMP + L-Argininosuccinate | cytosol | 6.3.4.5 | - | -
rxn00802: N-(L-Argininosuccinate) arginie-lyase | L-Argininosuccinate -> L-Arginine + Fumarate | cytosol | 4.3.2.1 | - | -
rxn00555: L-Glutamine:D-fructose-6-phosphate aminotransferase (hexose | L-Glutamine + D-fructose-6-phosphate -> L-Glutamate + D-Glucosamine phosphate | cytosol | 2.6.1.16 | - | -